Clusters of the STRING functional association network
Organism: Aeromicrobium erythreum

Proteasomal protein catabolic process, and TAT protein transport complex: ALX04808.1 (RNA helicase); tatC (Preprotein translocase subunit TatC); tatA (Hypothetical protein); ALX04812.1 (Hypothetical protein); ALX04813.1 (Transcriptional regulator); ALX04814.1 (Hypothetical protein); pafA (Pup--protein ligase); prcA (Proteasome subunit alpha); prcB (Proteasome subunit beta); pup (Ubiquitin); ALX04820.1 (Pup deamidase/depupylase); arc (ATPase AAA); ALX05042.1 (FAD-linked oxidoreductase); tatA-2 (Hypothetical protein); ALX06098.1 (Hypothetical protein)
Proteasomal protein catabolic process: pafA (Pup--protein ligase); prcA (Proteasome subunit alpha); prcB (Proteasome subunit beta); pup (Ubiquitin); arc (ATPase AAA)
TAT protein transport complex, and WYL domain: ALX04808.1 (RNA helicase); tatC (Preprotein translocase subunit TatC); tatA (Hypothetical protein); ALX04812.1 (Hypothetical protein); ALX04813.1 (Transcriptional regulator); ALX04814.1 (Hypothetical protein); tatA-2 (Hypothetical protein)
Mixed, incl. PAC2 family, and Methyltransferase complex: ALX04824.1 (Transposase); ALX04825.1 (Hydrolase); ALX04826.1 (MFS transporter); ALX04828.1 (Carboxylate--amine ligase); ALX04829.1 (Hypothetical protein)
Mixed, incl. Transcription factor WhiB, and DJ-1/PfpI: ALX03593.1 (Hypothetical protein); whiB-2 (Transcription factor WhiB); ALX03905.1 (Hypothetical protein); ALX06159.1 (Hypothetical protein); whiB-7 (Hypothetical protein); ALX06161.1 (Hypothetical protein)
Mostly uncharacterized, incl. LytR_cpsA_psr family, and Acyl-CoA N-acyltransferase: ALX03601.1 (Hypothetical protein); ALX03602.1 (Hypothetical protein); ALX03604.1 (Hypothetical protein); ALX03747.1 (Glycosyltransferase); ALX03932.1 (Hypothetical protein); ALX04097.1 (Transcriptional regulator); ALX04098.1 (Transcriptional regulator); ALX04099.1 (Hypothetical protein); ALX04104.1 (Hypothetical protein); ALX04220.1 (Hypothetical protein); ALX04262.1 (Hypothetical protein); ALX04263.1 (ATP-binding protein); ALX04264.1 (TetR family transcriptional regulator); ALX04471.1 (Cytidine deaminase); ALX04559.1 (Zinc metalloprotease); ALX04561.1 (GCN5 family acetyltransferase); ALX04680.1 (CoA-binding protein); ALX04681.1 (Phosphodiesterase); ALX04682.1 (Hypothetical protein); ALX04714.1 (Hypothetical protein); ALX04927.1 (Hypothetical protein); ALX05118.1 (Hypothetical protein); ALX05119.1 (Hypothetical protein); ALX05120.1 (Hypothetical protein); ALX05172.1 (Hypothetical protein); glnE (Glutamine-synthetase adenylyltransferase); ALX05379.1 (Membrane protein); ALX05519.1 (ATP-binding protein); ALX05717.1 (Transferase); ALX05719.1 (Helicase); ALX05987.1 (Hypothetical protein); ALX06105.1 (Hypothetical protein); ALX06107.1 (Peptidoglycan bridge formation protein FemAB); ALX06108.1 (Alanine racemase); aat (leucyl-tRNA--protein transferase); ALX06134.1 (Hypothetical protein); crgA (Hypothetical protein)
Mostly uncharacterized, incl. LytR_cpsA_psr family, and Aminoacyltransferase activity: ALX03747.1 (Glycosyltransferase); ALX04097.1 (Transcriptional regulator); ALX04098.1 (Transcriptional regulator); ALX04099.1 (Hypothetical protein); ALX04104.1 (Hypothetical protein); ALX04471.1 (Cytidine deaminase); ALX04559.1 (Zinc metalloprotease); ALX04680.1 (CoA-binding protein); ALX04681.1 (Phosphodiesterase); ALX04682.1 (Hypothetical protein); ALX04714.1 (Hypothetical protein); ALX04927.1 (Hypothetical protein); ALX05118.1 (Hypothetical protein); ALX05119.1 (Hypothetical protein); ALX05120.1 (Hypothetical protein); ALX05172.1 (Hypothetical protein); glnE (Glutamine-synthetase adenylyltransferase); ALX05379.1 (Membrane protein); ALX05717.1 (Transferase); ALX05719.1 (Helicase); ALX05987.1 (Hypothetical protein); ALX06105.1 (Hypothetical protein); ALX06107.1 (Peptidoglycan bridge formation protein FemAB); ALX06108.1 (Alanine racemase); aat (leucyl-tRNA--protein transferase); ALX06134.1 (Hypothetical protein); crgA (Hypothetical protein)
Mixed, incl. LytR_cpsA_psr family, and Methyltransferase domain: ALX04097.1 (Transcriptional regulator); ALX04098.1 (Transcriptional regulator); ALX04099.1 (Hypothetical protein); ALX04104.1 (Hypothetical protein); ALX04471.1 (Cytidine deaminase); ALX04559.1 (Zinc metalloprotease); ALX04714.1 (Hypothetical protein); ALX04927.1 (Hypothetical protein); ALX05172.1 (Hypothetical protein); glnE (Glutamine-synthetase adenylyltransferase); ALX05379.1 (Membrane protein); ALX05987.1 (Hypothetical protein); ALX06105.1 (Hypothetical protein); ALX06107.1 (Peptidoglycan bridge formation protein FemAB); ALX06108.1 (Alanine racemase); crgA (Hypothetical protein)
Mixed, incl. RDD, and Peptidase M50: ALX04104.1 (Hypothetical protein); ALX04559.1 (Zinc metalloprotease); ALX04714.1 (Hypothetical protein); ALX05172.1 (Hypothetical protein); ALX05379.1 (Membrane protein)
Mixed, incl. Methyltransferase domain, and Alanine racemase activity: ALX04471.1 (Cytidine deaminase); ALX04927.1 (Hypothetical protein); ALX05987.1 (Hypothetical protein); ALX06105.1 (Hypothetical protein); ALX06107.1 (Peptidoglycan bridge formation protein FemAB); ALX06108.1 (Alanine racemase)
Mixed, incl. Alkaline-phosphatase-like, core domain superfamily, and CoA-binding: ALX04680.1 (CoA-binding protein); ALX04681.1 (Phosphodiesterase); ALX04682.1 (Hypothetical protein); ALX05717.1 (Transferase); ALX05719.1 (Helicase)
Mixed, incl. PhoH-like protein, and FR47-like protein: ALX03601.1 (Hypothetical protein); ALX03602.1 (Hypothetical protein); ALX03604.1 (Hypothetical protein); ALX03932.1 (Hypothetical protein); ALX04561.1 (GCN5 family acetyltransferase); ALX05519.1 (ATP-binding protein)
Mixed, incl. Protein lipoylation, and GAF-ANTAR transcription anti-termination regulator, putative: ALX03448.1 (Hypothetical protein); ALX03451.1 (Hypothetical protein); ALX03452.1 (Hypothetical protein); lipB (Octanoyltransferase); lipA (Radical SAM protein); ALX05170.1 (Membrane protein); ALX05171.1 (Hypothetical protein)
Bacterial PH domain, and Inhibition of nitric oxide production: ALX04087.1 (Hypothetical protein); ALX04424.1 (Membrane-flanked domain protein); ALX04425.1 (Hypothetical protein); ALX04426.1 (Hypothetical protein); ALX04427.1 (Hypothetical protein)
Mostly uncharacterized, incl. Thiamine metabolism, and Arsenite transport: ALX03317.1 (butyryl-CoA dehydrogenase); ALX03344.1 (Fe-S cluster protein); ALX03492.1 (ATPase); ALX03493.1 (ATPase); ALX03494.1 (Hypothetical protein); ALX03495.1 (LysR family transcriptional regulator); ALX03496.1 (Hypothetical protein); ALX03497.1 (Beta-lactamase); ALX03498.1 (Hypothetical protein); mshA (D-inositol 3-phosphate glycosyltransferase); ALX03504.1 (Hypothetical protein); ALX03748.1 (Hypothetical protein); ALX03750.1 (Hypothetical protein); ALX03751.1 (Lysine transporter LysE); ALX03755.1 (Excisionase); ALX03757.1 (Glycerol acyltransferase); ALX03949.1 (Hypothetical protein); ALX04261.1 (Hydroxylase); ALX04274.1 (ABC transporter ATP-binding protein); ALX04275.1 (Hypothetical protein); ALX04276.1 (Metal-dependent hydrolase); rsgA (GTPase); thiM (Hypothetical protein); thiE (Hypothetical protein); ALX04467.1 (Hypothetical protein); ALX04468.1 (Hypothetical protein); ALX04591.1 (Hypothetical protein); ALX04625.1 (Hypothetical protein); ALX05143.1 (ErfK/YbiS/YcfS/YnhG family protein); ALX05155.1 (Hypothetical protein); ALX05158.1 (Beta-lactamase); ALX05159.1 (Hypothetical protein); thiL (Thiamine monophosphate kinase); ALX05251.1 (AsnC family transcriptional regulator); ALX05252.1 (Hypothetical protein); ALX05262.1 (Sortase); ALX05353.1 (Hypothetical protein); ALX05594.1 (Major facilitator transporter); ALX05622.1 (Hypothetical protein); ALX05729.1 (Oxidoreductase); ALX05764.1 (Hypothetical protein); ALX06110.1 (PadR family transcriptional regulator)
Mostly uncharacterized, incl. Arsenite transport, and Methylglyoxal metabolic process: ALX03317.1 (butyryl-CoA dehydrogenase); ALX03344.1 (Fe-S cluster protein); ALX03492.1 (ATPase); ALX03493.1 (ATPase); ALX03494.1 (Hypothetical protein); ALX03495.1 (LysR family transcriptional regulator); ALX03496.1 (Hypothetical protein); ALX03497.1 (Beta-lactamase); ALX03498.1 (Hypothetical protein); mshA (D-inositol 3-phosphate glycosyltransferase); ALX03504.1 (Hypothetical protein); ALX03748.1 (Hypothetical protein); ALX03750.1 (Hypothetical protein); ALX03751.1 (Lysine transporter LysE); ALX03755.1 (Excisionase); ALX03757.1 (Glycerol acyltransferase); ALX03949.1 (Hypothetical protein); ALX04261.1 (Hydroxylase); ALX04274.1 (ABC transporter ATP-binding protein); ALX04275.1 (Hypothetical protein); ALX04276.1 (Metal-dependent hydrolase); ALX04591.1 (Hypothetical protein); ALX04625.1 (Hypothetical protein); ALX05143.1 (ErfK/YbiS/YcfS/YnhG family protein); ALX05155.1 (Hypothetical protein); ALX05158.1 (Beta-lactamase); ALX05159.1 (Hypothetical protein); ALX05353.1 (Hypothetical protein); ALX05594.1 (Major facilitator transporter); ALX05622.1 (Hypothetical protein); ALX05729.1 (Oxidoreductase); ALX05764.1 (Hypothetical protein); ALX06110.1 (PadR family transcriptional regulator)
Mostly uncharacterized, incl. Arsenite transport, and Methylglyoxal metabolic process: ALX03317.1 (butyryl-CoA dehydrogenase); ALX03344.1 (Fe-S cluster protein); ALX03492.1 (ATPase); ALX03493.1 (ATPase); ALX03494.1 (Hypothetical protein); ALX03495.1 (LysR family transcriptional regulator); ALX03496.1 (Hypothetical protein); ALX03497.1 (Beta-lactamase); ALX03498.1 (Hypothetical protein); mshA (D-inositol 3-phosphate glycosyltransferase); ALX03504.1 (Hypothetical protein); ALX03748.1 (Hypothetical protein); ALX03750.1 (Hypothetical protein); ALX03751.1 (Lysine transporter LysE); ALX03755.1 (Excisionase); ALX03757.1 (Glycerol acyltransferase); ALX03949.1 (Hypothetical protein); ALX04274.1 (ABC transporter ATP-binding protein); ALX04275.1 (Hypothetical protein); ALX04276.1 (Metal-dependent hydrolase); ALX04591.1 (Hypothetical protein); ALX05143.1 (ErfK/YbiS/YcfS/YnhG family protein); ALX05622.1 (Hypothetical protein); ALX05729.1 (Oxidoreductase); ALX05764.1 (Hypothetical protein)
Mostly uncharacterized, incl. Arsenite transport, and FR47-like protein: ALX03317.1 (butyryl-CoA dehydrogenase); ALX03344.1 (Fe-S cluster protein); ALX03492.1 (ATPase); ALX03493.1 (ATPase); mshA (D-inositol 3-phosphate glycosyltransferase); ALX03504.1 (Hypothetical protein); ALX03748.1 (Hypothetical protein); ALX03750.1 (Hypothetical protein); ALX03751.1 (Lysine transporter LysE); ALX03755.1 (Excisionase); ALX03757.1 (Glycerol acyltransferase); ALX03949.1 (Hypothetical protein); ALX04591.1 (Hypothetical protein); ALX05143.1 (ErfK/YbiS/YcfS/YnhG family protein); ALX05622.1 (Hypothetical protein); ALX05729.1 (Oxidoreductase); ALX05764.1 (Hypothetical protein)
Mixed, incl. Arsenite transport, and Cysteine-rich domain: ALX03317.1 (butyryl-CoA dehydrogenase); ALX03344.1 (Fe-S cluster protein); ALX03492.1 (ATPase); ALX03493.1 (ATPase); mshA (D-inositol 3-phosphate glycosyltransferase); ALX03504.1 (Hypothetical protein); ALX03757.1 (Glycerol acyltransferase); ALX05622.1 (Hypothetical protein); ALX05729.1 (Oxidoreductase); ALX05764.1 (Hypothetical protein)
Arsenite transport, and TAP-like protein: ALX03492.1 (ATPase); ALX03493.1 (ATPase); ALX03757.1 (Glycerol acyltransferase); ALX05622.1 (Hypothetical protein); ALX05764.1 (Hypothetical protein)
Mixed, incl. Cysteine-rich domain, and Acetylglucosaminyltransferase activity: ALX03317.1 (butyryl-CoA dehydrogenase); ALX03344.1 (Fe-S cluster protein); mshA (D-inositol 3-phosphate glycosyltransferase); ALX03504.1 (Hypothetical protein); ALX05729.1 (Oxidoreductase)
Methylglyoxal metabolic process, and Organonitrogen compound catabolic process: ALX03494.1 (Hypothetical protein); ALX03495.1 (LysR family transcriptional regulator); ALX03496.1 (Hypothetical protein); ALX03497.1 (Beta-lactamase); ALX03498.1 (Hypothetical protein)
Mixed, incl. LysM domain, and Beta-lactamase: ALX04261.1 (Hydroxylase); ALX04625.1 (Hypothetical protein); ALX05155.1 (Hypothetical protein); ALX05158.1 (Beta-lactamase); ALX05159.1 (Hypothetical protein); ALX05353.1 (Hypothetical protein); ALX05594.1 (Major facilitator transporter); ALX06110.1 (PadR family transcriptional regulator)
Thiamine diphosphate metabolic process: rsgA (GTPase); thiM (Hypothetical protein); thiE (Hypothetical protein); ALX04467.1 (Hypothetical protein); ALX04468.1 (Hypothetical protein); thiL (Thiamine monophosphate kinase)
Mixed, incl. Valine, leucine and isoleucine degradation, and Acyl-CoA dehydrogenase/oxidase C-terminal: ALX03236.1 (enoyl-CoA hydratase); ALX03254.1 (Hypothetical protein); ALX03255.1 (Exonuclease SbcC); ALX03256.1 (Exopolyphosphatase); ALX03257.1 (acyl-CoA dehydrogenase); ALX03258.1 (acetyl-CoA carboxylase); ALX03259.1 (acetyl-CoA carboxylase subunit alpha); ALX03260.1 (acyl-CoA dehydrogenase); ALX03261.1 (enoyl-CoA hydratase); ALX03320.1 (enoyl-CoA hydratase); ALX03406.1 (3-hydroxybutyryl-CoA dehydrogenase); ALX03430.1 (acyl-CoA oxidase); ALX03449.1 (acyl-CoA dehydrogenase); ALX03450.1 (acyl-CoA dehydrogenase); ALX03467.1 (acyl-CoA dehydrogenase); ALX03475.1 (acetoacetyl-CoA synthetase); ALX03555.1 (acetyl-CoA acetyltransferase); ALX03665.1 (Long-chain fatty acid--CoA ligase); ALX03872.1 (3-hydroxyisobutyrate dehydrogenase); ALX03944.1 (Betaine-aldehyde dehydrogenase); ALX03976.1 (TetR family transcriptional regulator); ALX03977.1 (acyl-CoA dehydrogenase); ALX03978.1 (acetyl-CoA acetyltransferase); ALX03986.1 (propionyl-CoA carboxylase); ALX03987.1 (Hypothetical protein); ALX04079.1 (acetyl-COA carboxylase); ALX04080.1 (acyl-CoA dehydrogenase); ALX04085.1 (methylmalonyl-CoA carboxyltransferase); ALX04086.1 (Hypothetical protein); ALX04094.1 (acyl-CoA dehydrogenase); ALX04342.1 (Biotin carboxylase); ALX04415.1 (3-hydroxyacyl-CoA dehydrogenase); ALX04418.1 (NADPH:quinone reductase); ALX04422.1 (acetyl-CoA acetyltransferase); ALX04430.1 (enoyl-CoA hydratase); ALX04432.1 (Electron transfer flavoprotein subunit beta); ALX04433.1 (Electron transfer flavoprotein subunit alpha); ALX04517.1 (enoyl-CoA hydratase); ALX04551.1 (enoyl-CoA hydratase); ALX05402.1 (Methylmalonate-semialdehyde dehydrogenase); acsA (acetyl-CoA synthetase); ALX05783.1 (acetyl-CoA carboxyl transferase); ALX05830.1 (AMP-dependent synthetase); ALX05877.1 (Hypothetical protein); ALX05878.1 (3-hydroxy-2-methylbutyryl-CoA dehydrogenase); ALX05879.1 (acyl-CoA dehydrogenase); ALX06144.1 (FAD-dependent oxidoreductase); ALX06145.1 (hydroxymethylglutaryl-CoA lyase); ALX06146.1 (Hypothetical protein); ALX06147.1 (methylcrotonoyl-CoA carboxylase); ALX06148.1 (TetR family transcriptional regulator); ALX06158.1 (enoyl-CoA hydratase); ALX06215.1 (3-hydroxyacyl-CoA dehydrogenase); ALX06216.1 (acetyl-CoA acetyltransferase); ALX06235.1 (2,4-dienoyl-CoA reductase)
Mixed, incl. Propanoate metabolism, and Acyl-CoA dehydrogenase, N-terminal domain: ALX03236.1 (enoyl-CoA hydratase); ALX03254.1 (Hypothetical protein); ALX03255.1 (Exonuclease SbcC); ALX03256.1 (Exopolyphosphatase); ALX03257.1 (acyl-CoA dehydrogenase); ALX03258.1 (acetyl-CoA carboxylase); ALX03259.1 (acetyl-CoA carboxylase subunit alpha); ALX03260.1 (acyl-CoA dehydrogenase); ALX03261.1 (enoyl-CoA hydratase); ALX03320.1 (enoyl-CoA hydratase); ALX03406.1 (3-hydroxybutyryl-CoA dehydrogenase); ALX03430.1 (acyl-CoA oxidase); ALX03449.1 (acyl-CoA dehydrogenase); ALX03450.1 (acyl-CoA dehydrogenase); ALX03467.1 (acyl-CoA dehydrogenase); ALX03475.1 (acetoacetyl-CoA synthetase); ALX03555.1 (acetyl-CoA acetyltransferase); ALX03665.1 (Long-chain fatty acid--CoA ligase); ALX03872.1 (3-hydroxyisobutyrate dehydrogenase); ALX03944.1 (Betaine-aldehyde dehydrogenase); ALX03978.1 (acetyl-CoA acetyltransferase); ALX03986.1 (propionyl-CoA carboxylase); ALX03987.1 (Hypothetical protein); ALX04079.1 (acetyl-COA carboxylase); ALX04080.1 (acyl-CoA dehydrogenase); ALX04085.1 (methylmalonyl-CoA carboxyltransferase); ALX04086.1 (Hypothetical protein); ALX04094.1 (acyl-CoA dehydrogenase); ALX04342.1 (Biotin carboxylase); ALX04415.1 (3-hydroxyacyl-CoA dehydrogenase); ALX04418.1 (NADPH:quinone reductase); ALX04422.1 (acetyl-CoA acetyltransferase); ALX04430.1 (enoyl-CoA hydratase); ALX04432.1 (Electron transfer flavoprotein subunit beta); ALX04433.1 (Electron transfer flavoprotein subunit alpha); ALX04517.1 (enoyl-CoA hydratase); ALX04551.1 (enoyl-CoA hydratase); ALX05402.1 (Methylmalonate-semialdehyde dehydrogenase); acsA (acetyl-CoA synthetase); ALX05783.1 (acetyl-CoA carboxyl transferase); ALX05830.1 (AMP-dependent synthetase); ALX05877.1 (Hypothetical protein); ALX05878.1 (3-hydroxy-2-methylbutyryl-CoA dehydrogenase); ALX05879.1 (acyl-CoA dehydrogenase); ALX06146.1 (Hypothetical protein); ALX06158.1 (enoyl-CoA hydratase); ALX06215.1 (3-hydroxyacyl-CoA dehydrogenase); ALX06216.1 (acetyl-CoA acetyltransferase); ALX06235.1 (2,4-dienoyl-CoA reductase)
Mixed, incl. Propanoate metabolism, and Acyl-CoA dehydrogenase, N-terminal domain: ALX03236.1 (enoyl-CoA hydratase); ALX03259.1 (acetyl-CoA carboxylase subunit alpha); ALX03261.1 (enoyl-CoA hydratase); ALX03320.1 (enoyl-CoA hydratase); ALX03406.1 (3-hydroxybutyryl-CoA dehydrogenase); ALX03430.1 (acyl-CoA oxidase); ALX03449.1 (acyl-CoA dehydrogenase); ALX03450.1 (acyl-CoA dehydrogenase); ALX03467.1 (acyl-CoA dehydrogenase); ALX03475.1 (acetoacetyl-CoA synthetase); ALX03555.1 (acetyl-CoA acetyltransferase); ALX03665.1 (Long-chain fatty acid--CoA ligase); ALX03872.1 (3-hydroxyisobutyrate dehydrogenase); ALX03944.1 (Betaine-aldehyde dehydrogenase); ALX03978.1 (acetyl-CoA acetyltransferase); ALX03986.1 (propionyl-CoA carboxylase); ALX03987.1 (Hypothetical protein); ALX04079.1 (acetyl-COA carboxylase); ALX04080.1 (acyl-CoA dehydrogenase); ALX04085.1 (methylmalonyl-CoA carboxyltransferase); ALX04086.1 (Hypothetical protein); ALX04094.1 (acyl-CoA dehydrogenase); ALX04342.1 (Biotin carboxylase); ALX04415.1 (3-hydroxyacyl-CoA dehydrogenase); ALX04418.1 (NADPH:quinone reductase); ALX04422.1 (acetyl-CoA acetyltransferase); ALX04430.1 (enoyl-CoA hydratase); ALX04432.1 (Electron transfer flavoprotein subunit beta); ALX04433.1 (Electron transfer flavoprotein subunit alpha); ALX04517.1 (enoyl-CoA hydratase); ALX04551.1 (enoyl-CoA hydratase); ALX05402.1 (Methylmalonate-semialdehyde dehydrogenase); acsA (acetyl-CoA synthetase); ALX05783.1 (acetyl-CoA carboxyl transferase); ALX05830.1 (AMP-dependent synthetase); ALX05877.1 (Hypothetical protein); ALX05878.1 (3-hydroxy-2-methylbutyryl-CoA dehydrogenase); ALX05879.1 (acyl-CoA dehydrogenase); ALX06146.1 (Hypothetical protein); ALX06158.1 (enoyl-CoA hydratase); ALX06215.1 (3-hydroxyacyl-CoA dehydrogenase); ALX06216.1 (acetyl-CoA acetyltransferase); ALX06235.1 (2,4-dienoyl-CoA reductase)
Enoyl-CoA hydratase/isomerase, and Acyl-CoA dehydrogenase, N-terminal domain: ALX03236.1 (enoyl-CoA hydratase); ALX03261.1 (enoyl-CoA hydratase); ALX03320.1 (enoyl-CoA hydratase); ALX03406.1 (3-hydroxybutyryl-CoA dehydrogenase); ALX03449.1 (acyl-CoA dehydrogenase); ALX03450.1 (acyl-CoA dehydrogenase); ALX03467.1 (acyl-CoA dehydrogenase); ALX03665.1 (Long-chain fatty acid--CoA ligase); ALX04080.1 (acyl-CoA dehydrogenase); ALX04094.1 (acyl-CoA dehydrogenase); ALX04415.1 (3-hydroxyacyl-CoA dehydrogenase); ALX04418.1 (NADPH:quinone reductase); ALX04430.1 (enoyl-CoA hydratase); ALX04432.1 (Electron transfer flavoprotein subunit beta); ALX04433.1 (Electron transfer flavoprotein subunit alpha); ALX04517.1 (enoyl-CoA hydratase); ALX04551.1 (enoyl-CoA hydratase); ALX05877.1 (Hypothetical protein); ALX05878.1 (3-hydroxy-2-methylbutyryl-CoA dehydrogenase); ALX05879.1 (acyl-CoA dehydrogenase); ALX06158.1 (enoyl-CoA hydratase); ALX06235.1 (2,4-dienoyl-CoA reductase)
Mixed, incl. Enoyl-CoA hydratase/isomerase, and Electron transfer flavoprotein domain: ALX03236.1 (enoyl-CoA hydratase); ALX03261.1 (enoyl-CoA hydratase); ALX03320.1 (enoyl-CoA hydratase); ALX03406.1 (3-hydroxybutyryl-CoA dehydrogenase); ALX03467.1 (acyl-CoA dehydrogenase); ALX04080.1 (acyl-CoA dehydrogenase); ALX04094.1 (acyl-CoA dehydrogenase); ALX04415.1 (3-hydroxyacyl-CoA dehydrogenase); ALX04418.1 (NADPH:quinone reductase); ALX04430.1 (enoyl-CoA hydratase); ALX04432.1 (Electron transfer flavoprotein subunit beta); ALX04433.1 (Electron transfer flavoprotein subunit alpha); ALX04517.1 (enoyl-CoA hydratase); ALX04551.1 (enoyl-CoA hydratase); ALX05877.1 (Hypothetical protein); ALX06158.1 (enoyl-CoA hydratase); ALX06235.1 (2,4-dienoyl-CoA reductase)
Enoyl-CoA hydratase/isomerase, and 3-hydroxyacyl-CoA dehydrogenase, C-terminal: ALX03236.1 (enoyl-CoA hydratase); ALX03261.1 (enoyl-CoA hydratase); ALX03320.1 (enoyl-CoA hydratase); ALX03406.1 (3-hydroxybutyryl-CoA dehydrogenase); ALX04080.1 (acyl-CoA dehydrogenase); ALX04415.1 (3-hydroxyacyl-CoA dehydrogenase); ALX04418.1 (NADPH:quinone reductase); ALX04517.1 (enoyl-CoA hydratase); ALX04551.1 (enoyl-CoA hydratase); ALX05877.1 (Hypothetical protein); ALX06158.1 (enoyl-CoA hydratase)
3-hydroxyacyl-CoA dehydrogenase, C-terminal, and Enoyl-CoA hydratase/isomerase, conserved site: ALX03320.1 (enoyl-CoA hydratase); ALX03406.1 (3-hydroxybutyryl-CoA dehydrogenase); ALX04415.1 (3-hydroxyacyl-CoA dehydrogenase); ALX04517.1 (enoyl-CoA hydratase); ALX05877.1 (Hypothetical protein)
Electron transfer flavoprotein domain, and Acyl-CoA dehydrogenase, conserved site: ALX03467.1 (acyl-CoA dehydrogenase); ALX04094.1 (acyl-CoA dehydrogenase); ALX04430.1 (enoyl-CoA hydratase); ALX04432.1 (Electron transfer flavoprotein subunit beta); ALX04433.1 (Electron transfer flavoprotein subunit alpha); ALX06235.1 (2,4-dienoyl-CoA reductase)
Propanoate metabolism, and Acetyl-CoA carboxylase: ALX03259.1 (acetyl-CoA carboxylase subunit alpha); ALX03430.1 (acyl-CoA oxidase); ALX03475.1 (acetoacetyl-CoA synthetase); ALX03555.1 (acetyl-CoA acetyltransferase); ALX03872.1 (3-hydroxyisobutyrate dehydrogenase); ALX03944.1 (Betaine-aldehyde dehydrogenase); ALX03978.1 (acetyl-CoA acetyltransferase); ALX03986.1 (propionyl-CoA carboxylase); ALX03987.1 (Hypothetical protein); ALX04079.1 (acetyl-COA carboxylase); ALX04085.1 (methylmalonyl-CoA carboxyltransferase); ALX04086.1 (Hypothetical protein); ALX04342.1 (Biotin carboxylase); ALX04422.1 (acetyl-CoA acetyltransferase); ALX05402.1 (Methylmalonate-semialdehyde dehydrogenase); acsA (acetyl-CoA synthetase); ALX05783.1 (acetyl-CoA carboxyl transferase); ALX05830.1 (AMP-dependent synthetase); ALX06146.1 (Hypothetical protein); ALX06215.1 (3-hydroxyacyl-CoA dehydrogenase); ALX06216.1 (acetyl-CoA acetyltransferase)
Propanoate metabolism: ALX03430.1 (acyl-CoA oxidase); ALX03475.1 (acetoacetyl-CoA synthetase); ALX03555.1 (acetyl-CoA acetyltransferase); ALX03872.1 (3-hydroxyisobutyrate dehydrogenase); ALX03944.1 (Betaine-aldehyde dehydrogenase); ALX03978.1 (acetyl-CoA acetyltransferase); ALX03986.1 (propionyl-CoA carboxylase); ALX03987.1 (Hypothetical protein); ALX04079.1 (acetyl-COA carboxylase); ALX04422.1 (acetyl-CoA acetyltransferase); ALX05402.1 (Methylmalonate-semialdehyde dehydrogenase); acsA (acetyl-CoA synthetase); ALX05830.1 (AMP-dependent synthetase); ALX06215.1 (3-hydroxyacyl-CoA dehydrogenase); ALX06216.1 (acetyl-CoA acetyltransferase)
Propanoate metabolism: ALX03430.1 (acyl-CoA oxidase); ALX03555.1 (acetyl-CoA acetyltransferase); ALX03986.1 (propionyl-CoA carboxylase); ALX03987.1 (Hypothetical protein); ALX04079.1 (acetyl-COA carboxylase); ALX04422.1 (acetyl-CoA acetyltransferase); acsA (acetyl-CoA synthetase); ALX05830.1 (AMP-dependent synthetase); ALX06215.1 (3-hydroxyacyl-CoA dehydrogenase); ALX06216.1 (acetyl-CoA acetyltransferase)
Biotin-requiring enzyme, and Acetylation: ALX03986.1 (propionyl-CoA carboxylase); ALX03987.1 (Hypothetical protein); ALX04079.1 (acetyl-COA carboxylase); ALX04422.1 (acetyl-CoA acetyltransferase); acsA (acetyl-CoA synthetase)
Lipid oxidation, and Acyl-CoA dehydrogenase, C-terminal domain: ALX03430.1 (acyl-CoA oxidase); ALX03555.1 (acetyl-CoA acetyltransferase); ALX05830.1 (AMP-dependent synthetase); ALX06215.1 (3-hydroxyacyl-CoA dehydrogenase); ALX06216.1 (acetyl-CoA acetyltransferase)
Acetyl-CoA carboxylase, and Biotin-binding site: ALX03259.1 (acetyl-CoA carboxylase subunit alpha); ALX04085.1 (methylmalonyl-CoA carboxyltransferase); ALX04086.1 (Hypothetical protein); ALX04342.1 (Biotin carboxylase); ALX05783.1 (acetyl-CoA carboxyl transferase); ALX06146.1 (Hypothetical protein)
